L-isoleucine biosynthesis in Amaricoccus solimangrovi

Class: Amino-acid biosynthesis. Proteins placed by automatic annotation (unreviewed entries).

Sub-pathway: 2-oxobutanoate from L-threonine
Step 1 of 1: threonine ammonia-lyase (EC 4.3.1.19). Genes: ilvA (FJM51_12810, A0A501WSK0)
  L-threonine = 2-oxobutanoate + NH4(+) [RHEA:22108]

Sub-pathway: 2-oxobutanoate from pyruvate
Step 1 of 3: (R)-citramalate synthase (EC 2.3.3.21). Genes: FJM51_00610 (A0A501X048)
  pyruvate + acetyl-CoA + H2O = (3R)-citramalate + CoA + H(+) [RHEA:19045]

Sub-pathway: L-isoleucine from 2-oxobutanoate
Step 1 of 4: acetolactate synthase (EC 2.2.1.6). Genes: FJM51_02055 (A0A501WVR9), ilvN (FJM51_02050, A0A501WYJ2)
  2 pyruvate + H(+) = (2S)-2-acetolactate + CO2 [RHEA:25249]
Step 2 of 4: ketol-acid reductoisomerase (NADP(+)) (EC 1.1.1.86); ketol-acid reductoisomerase [NAD(P)(+)] (EC 1.1.1.383). Genes: ilvC (FJM51_01205, A0A501WZB2)
  (2R)-2,3-dihydroxy-3-methylbutanoate + NADP(+) = (2S)-2-acetolactate + NADPH + H(+) [RHEA:22068]
  (2R,3R)-2,3-dihydroxy-3-methylpentanoate + NADP(+) = (S)-2-ethyl-2-hydroxy-3-oxobutanoate + NADPH + H(+) [RHEA:13493]
Step 3 of 4: dihydroxy-acid dehydratase (EC 4.2.1.9). Genes: ilvD (FJM51_21100, A0A501WIH4)
  (2R,3R)-2,3-dihydroxy-3-methylpentanoate = (S)-3-methyl-2-oxopentanoate + H2O [RHEA:27694]
  (2R)-2,3-dihydroxy-3-methylbutanoate = 3-methyl-2-oxobutanoate + H2O [RHEA:24809]
Step 4 of 4: branched-chain-amino-acid transaminase (EC 2.6.1.42). Genes: ilvE (FJM51_06510, A0A501WUT6)
  L-valine + 2-oxoglutarate = 3-methyl-2-oxobutanoate + L-glutamate [RHEA:24813]
  L-leucine + 2-oxoglutarate = 4-methyl-2-oxopentanoate + L-glutamate [RHEA:18321]
  L-isoleucine + 2-oxoglutarate = (S)-3-methyl-2-oxopentanoate + L-glutamate [RHEA:24801]
